EMBL GEMs Garciella nitratireducens DSM 15102: Galactose metabolism
Organism: Garciella nitratireducens DSM 15102
4 reactions and 4 genes.
The model file names no subsystems; reactions are grouped by the subsystem or pathway that their identifiers have in BiGG, VMH, KEGG or MetaCyc, so a group may be only a fragment of its pathway.

- H2O + Lactose-6-phosphate -> D-Glucose + D-Galactose 6-phosphate in the cytosol. 6-phospho-beta-galactosidase, encoded by WP_087678949.1.
- D-Galactose 6-phosphate <-> D-Tagatose 6-phosphate in the cytosol. Galactose-6-phosphate isomerase, encoded by WP_087678218.1 and WP_087678219.1.
- H2O + Tryptophanyl-beta-D-glucuronide -> D-Glucuronate + H+ + L-Tryptophan in the cytosol. Beta-glucuronidase (tryptophanyl), encoded by WP_087679267.1.
- L-Tryptophan + UDP-D-glucuronate <-> UDP + Tryptophanyl-beta-D-glucuronide in the cytosol. Glucuronosyltransferase (tryptophanyl), no gene assigned.

Genes: WP_087678949.1, WP_087678218.1, WP_087678219.1, WP_087679267.1